arsenate reduction (respiratory)

Organism: Zea mays B97
Source: MaizeGDB_E2P2_B97 E2P2 pathway table (computationally predicted pathway/genome database)

Reactions in order:
1. arsenous acid + an oxidized electron carrier + H2O <=> arsenate + a reduced two electron carrier + 2 H+ (EC 1.20.99.1; 1.20.99.1-RXN)
   enzyme: arsenate reductase (donor), encoded by Zm00018ab027550, Zm00018ab027560, Zm00018ab027570, Zm00018ab027580, Zm00018ab027590, Zm00018ab412180

Genes (6): Zm00018ab027550, Zm00018ab027560, Zm00018ab027570, Zm00018ab027580, Zm00018ab027590, Zm00018ab412180

Identifier: PWY-4601
Pathway class: Anaerobic Respiration
Expected taxonomic range: Bacteria
